Exopolysaccharide biosynthesis - Rhodophyticola porphyridii
KEGG pathway rpoh00543
Organism: Rhodophyticola porphyridii (Prokaryotes > Bacteria > Alphaproteobacteria > Rhodophyticola)
The steps and any description are KEGG's general ones. This genome's genes are matched to them by orthology.
Only part of this genome's gene assignments is listed here.
Class: Metabolism > Glycan biosynthesis and metabolism

Extracellular polysaccharides or exopolysaccharides (EPS) are diverse macromolecules synthesized by microorganisms and secreted into the surrounding environment. Major parts of biofilms for bacterial communities are formed by exopolysaccharides, such as colonic acid, alginate, Psl polysaccharide, poly-N-acetyl-glucosamine and vibrio polysaccharide. Other examples of EPSs include amylovoran and stewartan in plant-pathogenic bacteria, as well as industrially used xanthan.

Genes:
* cysE (ABWH90_09875): serine O-acetyltransferase [K00640; EC 2.3.1.30]
